# Protein processing in endoplasmic reticulum - Dactylococcopsis salina
KEGG pathway dsl04141
Organism: Dactylococcopsis salina (Prokaryotes > Bacteria > Cyanobacteriota > Dactylococcopsis)
Derived from the reference map by orthology, which does not show that the pathway is active here.
Only part of this genome's gene assignments is listed here.
Class: Genetic Information Processing > Folding, sorting and degradation

The endoplasmic reticulum (ER) is a subcellular organelle where proteins are folded with the help of lumenal chaperones. Newly synthesized peptides enter the ER via the sec61 pore and are glycosylated. Correctly folded proteins are packaged into transport vesicles that shuttle them to the Golgi complex. Misfolded proteins are retained within the ER lumen in complex with molecular chaperones. Proteins that are terminally misfolded bind to BiP and are directed toward degradation through the proteasome in a process called ER-associated degradation (ERAD). Accumulation of misfolded proteins in the ER causes ER stress and activates a signaling pathway called the unfolded protein response (UPR). In certain severe situations, however, the protective mechanisms activated by the UPR are not sufficient to restore normal ER function and cells die by apoptosis.

## Genes
Dacsa_0983: molecular chaperone of HSP90 family [K04079]
